Type II diabetes mellitus - Equus caballus (horse)
KEGG pathway ecb04930
Organism: Equus caballus (horse) (Eukaryotes > Animals > Mammals > Perissodactyla)
The steps and any description are KEGG's general ones. This genome's genes are matched to them by orthology.
Class: Human Diseases > Endocrine and metabolic disease

Insulin resistance is strongly associated with type II diabetes. "Diabetogenic" factors including FFA, TNFalpha and cellular stress induce insulin resistance through inhibition of IRS1 functions. Serine/threonine phosphorylation, interaction with SOCS, regulation of the expression, modification of the cellular localization, and degradation represent the molecular mechanisms stimulated by them. Various kinases (ERK, JNK, IKKbeta, PKCzeta, PKCtheta and mTOR) are involved in this process. The development of type II diabetes requires impaired beta-cell function. Chronic hyperglycemia has been shown to induce multiple defects in beta-cells. Hyperglycemia has been proposed to lead to large amounts of reactive oxygen species (ROS) in beta-cells, with subsequent damage to cellular components including PDX-1. Loss of PDX-1, a critical regulator of insulin promoter activity, has also been proposed as an important mechanism leading to beta-cell dysfunction. Although there is little doubt as to the importance of genetic factors in type II diabetes, genetic analysis is difficult due to complex interaction among multiple susceptibility genes and between genetic and environmental factors. Genetic studies have therefore given very diverse results. Kir6.2 and IRS are two of the candidate genes. It is known that Kir6.2 and IRS play central roles in insulin secretion and insulin signal transmission, respectively.

[Interactions and regulation (reference wiring, genes placed by orthology)]
- ADIPOQ acts indirectly on SLC2A4.
- INS activates INSR.
- INSR activates IRS1 and IRS1 group (IRS1, IRS2, IRS3, IRS4).
- INSR acts indirectly on MAPK1/MAPK3.
- IRS1 group activates PIK3CD group (PIK3CD, PIK3CB, PIK3CA, PIK3R1, PIK3R3, PIK3R2).
- PIK3CD group acts indirectly on SLC2A4, MTOR and PRKCZ.
- PRKCZ inhibits IRS1 group by phosphorylation.
- MTOR inhibits IRS1 group by phosphorylation.
- IRS1 activates PIK3CD group.
- MAPK1/MAPK3 acts indirectly on IRS1 group.
- TNF acts indirectly on IKBKB, MAPK8/MAPK10/MAPK9 and MTOR.
- MAPK8/MAPK10/MAPK9 inhibits IRS1 group by phosphorylation.
- MAPK8/MAPK10/MAPK9 is linked to Fatty acid (relation type not given).
- IKBKB inhibits IRS1 group by phosphorylation.
- IKBKB is linked to Fatty acid (relation type not given).
- SOCS1 group (SOCS1, SOCS2, SOCS3, SOCS4) inhibits IRS1 group and INSR.
- PRKCE/PRKCD inhibits IRS1 group by phosphorylation.
- PRKCE/PRKCD is linked to D-Glucose (relation type not given).
- PDX1 induces expression of INS.
- ABCC8 is linked to ATP (relation type not given).
- ABCC8 acts indirectly on CACNA1A group (CACNA1A, CACNA1B, CACNA1C, CACNA1D, CACNA1E, CACNA1G).
- CACNA1A group is linked to INS via Calcium cation.
- KCNJ11 is linked to ATP and Potassium cation (relation type not given).
- KCNJ11 acts indirectly on CACNA1A group.
- MAFA induces expression of INS.
- SLC2A2 is linked to D-Glucose (relation type not given).
- HK2 group (HK2, HK3, HKDC1, HK1, GCK) is linked to D-Glucose (relation type not given).
- HK2 group acts indirectly on PKM/PKLR.
- PKM/PKLR is linked to Pyruvate (relation type not given).

[Genes]
- HK2 (100009677): hexokinase-2 [K00844; EC 2.7.1.1]
- HK3 (100068725): hexokinase-3 isoform X1 [K00844; EC 2.7.1.1]
- HKDC1 (100072686): putative hexokinase HKDC1 [K00844; EC 2.7.1.1]
- HK1 (100072687): hexokinase-1 isoform X2 [K00844; EC 2.7.1.1]
- PKM (100063687): pyruvate kinase PKM isoform M2 [K00873; EC 2.7.1.40]
- PIK3CD (100051623): phosphatidylinositol 4,5-bisphosphate 3-kinase catalytic subunit delta isoform isoform X1 [K00922; EC 2.7.1.153]
- PIK3CB (100051753): phosphatidylinositol 4,5-bisphosphate 3-kinase catalytic subunit beta isoform [K00922; EC 2.7.1.153]
- PIK3CA (100058141): phosphatidylinositol 4,5-bisphosphate 3-kinase catalytic subunit alpha isoform isoform X1 [K00922; EC 2.7.1.153]
- PIK3R1 (100050227): phosphatidylinositol 3-kinase regulatory subunit alpha isoform X3 [K02649]
- PIK3R3 (100052122): phosphatidylinositol 3-kinase regulatory subunit gamma isoform X1 [K02649]
- PIK3R2 (100146348): phosphatidylinositol 3-kinase regulatory subunit beta [K02649]
- TNF (100033834): tumor necrosis factor [K03156]
- CACNA1A (100063873): voltage-dependent P/Q-type calcium channel subunit alpha-1A isoform X1 [K04344]
- MAPK1 (100057701): mitogen-activated protein kinase 1 isoform X2 [K04371; EC 2.7.11.24]
- MAPK3 (100066173): mitogen-activated protein kinase 3 [K04371; EC 2.7.11.24]
- MAPK8 (100051798): mitogen-activated protein kinase 8 isoform X1 [K04440; EC 2.7.11.24]
- MAPK10 (100052608): mitogen-activated protein kinase 10 isoform X1 [K04440; EC 2.7.11.24]
- MAPK9 (100057961): mitogen-activated protein kinase 9 isoform X1 [K04440; EC 2.7.11.24]
- INS (111776000): insulin [K04526]
- INSR (100066248): insulin receptor isoform X1 [K04527; EC 2.7.10.1]
- SOCS1 (102148488): suppressor of cytokine signaling 1 [K04694]
- SOCS2 (100051952): suppressor of cytokine signaling 2 [K04695]
- SOCS3 (100050730): suppressor of cytokine signaling 3 [K04696]
- SOCS4 (100050301): suppressor of cytokine signaling 4 [K04697]
- CACNA1B (100058760): voltage-dependent N-type calcium channel subunit alpha-1B isoform X1 [K04849]
- CACNA1C (100049924): voltage-dependent L-type calcium channel subunit alpha-1C isoform X1 [K04850]
- CACNA1D (100051186): voltage-dependent L-type calcium channel subunit alpha-1D isoform X1 [K04851]
- CACNA1E (100054582): voltage-dependent R-type calcium channel subunit alpha-1E isoform X1 [K04852]
- CACNA1G (100070000): voltage-dependent T-type calcium channel subunit alpha-1G isoform X1 [K04854]
- KCNJ11 (100056520): potassium inwardly-rectifying channel subfamily J member 11 [K05004]
- ABCC8 (100071788): ATP-binding cassette sub-family C member 8 isoform X1 [K05032]
- PRKCD (100051333): protein kinase C delta type isoform X1 [K06068; EC 2.7.11.13]
- IRS2 (100146249): insulin receptor substrate 2 isoform X1 [K07187]
- SLC2A4 (100033939): solute carrier family 2, facilitated glucose transporter member 4 [K07191]
- MTOR (100051341): serine/threonine-protein kinase mTOR isoform X3 [K07203; EC 2.7.11.1]
- IKBKB (100050167): inhibitor of nuclear factor kappa-B kinase subunit beta isoform X1 [K07209; EC 2.7.11.10]
- ADIPOQ (100059500): adiponectin [K07296]
- SLC2A2 (100033974): solute carrier family 2, facilitated glucose transporter member 2 [K07593]
- PDX1 (100051336): pancreas/duodenum homeobox protein 1 [K07594]
- MAFA (111775053): transcription factor MafA [K07595]
- PKLR (100063608): pyruvate kinase PKLR isoform X1 [K12406; EC 2.7.1.40]
- GCK (100051836): glucokinase [K12407; EC 2.7.1.2]
- IRS1 (100061987): insulin receptor substrate 1 [K16172]
- IRS3 (100069009): insulin receptor substrate 3 [K17445]
- IRS4 (100059954): insulin receptor substrate 4 [K17446]
- PRKCE (100053394): protein kinase C epsilon type isoform X1 [K18050; EC 2.7.11.13]
- PRKCZ (100064240): protein kinase C zeta type isoform X3 [K18952; EC 2.7.11.13]
